Organism: Corynebacterium appendicis CIP 107643. Proteins placed by automatic annotation (unreviewed entries).

Sub-pathway: L-ectoine from L-aspartate 4-semialdehyde
Step 3 of 3: ectoine synthase (EC 4.2.1.108). Genes: SAMN05444817_11619 (A0A1N7KAH3)
  (2S)-4-acetamido-2-aminobutanoate = L-ectoine + H2O [RHEA:17281]

Pathway: ectoine biosynthesis (amine and polyamine biosynthesis) in Corynebacterium appendicis CIP 107643.
